Protein modification > glycosylation > N-linked glycosylation > complex N-glycan maturation > class-I alpha-mannosidase I
Durio zibethinus, MapMan bin assignment (PLAZA 5.0)

Identifier: 18.1.1.6.3
Parent bin: Protein modification > glycosylation > N-linked glycosylation > complex N-glycan maturation

Genes assigned to this bin (3):
- Duzib235G1345
- Duzib160G0933
- Duzib150G1335
